Carbohydrate-active enzymes of one genome, by CAZy family (locus or protein name [GenBank protein]).
Glycoside Hydrolases (GH) in 53 proteins; GlycosylTransferases (GT) in 26 proteins; Polysaccharide Lyases (PL) in 1 proteins; Carbohydrate Esterases (CE) in 3 proteins; Auxiliary Activitys (AA) in 1 proteins; Carbohydrate-Binding Modules (CBM) in 7 proteins

GH1 (7): IGL54_001131 [XUB68186.1]; IGL54_000427 [XUB67484.1]; IGL54_002169 [XUB69201.1]; IGL54_001635 [XUB68670.1]; IGL54_001406 [XUB68458.1]; IGL54_002187 [XUB69219.1]; IGL54_002188 [XUB69220.1]
GH2 (1): IGL54_000328 [XUB67385.1]
GH3 (1): IGL54_001411 [XUB68463.1]
GH4 (2): IGL54_000031 [XUB67093.1]; IGL54_001249 [XUB68304.1]
GH13 (4): IGL54_002329 [XUB69332.1]; IGL54_001310 [XUB68365.1]; IGL54_001135 [XUB68190.1]; IGL54_001309 [XUB68364.1]
GH18 (2): IGL54_002153 [XUB69185.1]; IGL54_000238 [XUB67296.1]
GH18+GH20 (1): IGL54_000101 [XUB67163.1]
GH23 (1): IGL54_001210 [XUB68265.1]
GH24 (1): IGL54_000250 [XUB67307.1]
GH25 (1): IGL54_000736 [XUB67792.1]
GH31 (2): IGL54_002334 [XUB69337.1]; IGL54_002330 [XUB69333.1]
GH31+CBM32 (1): IGL54_000921 [XUB67976.1]
GH32 (1): IGL54_001134 [XUB68189.1]
GH35 (2): IGL54_000938 [XUB67993.1]; IGL54_001855 [XUB68889.1]
GH38 (1): IGL54_001030 [XUB68085.1]
GH63 (1): IGL54_000065 [XUB67127.1]
GH65 (2): IGL54_001720 [XUB68754.1]; IGL54_002435 [XUB69438.1]
GH73 (4): IGL54_000400 [XUB67457.1]; IGL54_000922 [XUB67977.1]; IGL54_000662 [XUB67718.1]; IGL54_000194 [XUB67256.1]
GH73+CBM50 (1): IGL54_001150 [XUB68205.1]
GH73+CBM50+CBM50+CBM50+CBM50+CBM50+CBM50 (1): IGL54_001868 [XUB68902.1]
GH88 (2): IGL54_000677 [XUB67733.1]; IGL54_001856 [XUB68890.1]
GH92 (1): IGL54_000695 [XUB67751.1]
GH94 (1): IGL54_001410 [XUB68462.1]
GH101 (1): IGL54_000943 [XUB67998.1]
GH105 (1): IGL54_002092 [XUB69124.1]
GH125 (1): IGL54_001029 [XUB68084.1]
GH126 (1): IGL54_001790 [XUB68824.1]
GH136 (1): IGL54_000683 [XUB67739.1]
GH154 (2): IGL54_001858 [XUB68892.1]; IGL54_000676 [XUB67732.1]
GH170 (3): IGL54_001833 [XUB68867.1]; IGL54_001196 [XUB68251.1]; IGL54_000593 [XUB67649.1]
GT2 (10): IGL54_000540 [XUB67596.1]; IGL54_002233 [XUB69236.1]; IGL54_000722 [XUB67778.1]; IGL54_000734 [XUB67790.1]; IGL54_000717 [XUB67773.1]; IGL54_001787 [XUB68821.1]; IGL54_000729 [XUB67785.1]; IGL54_000566 [XUB67622.1]; IGL54_000739 [XUB67795.1]; IGL54_000715 [XUB67771.1]
GT2+GT2 (2): IGL54_000730 [XUB67786.1]; IGL54_000541 [XUB67597.1]
GT4 (2): IGL54_000214 [XUB67272.1]; IGL54_000213 [XUB67271.1]
GT8 (2): IGL54_000933 [XUB67988.1]; IGL54_000932 [XUB67987.1]
GT26 (1): IGL54_001473 [XUB68525.1]
GT28 (1): IGL54_001660 [XUB68695.1]
GT51 (3): IGL54_001497 [XUB68549.1]; IGL54_000999 [XUB68054.1]; IGL54_001986 [XUB69019.1]
GT119 (4): IGL54_000531 [XUB67587.1]; IGL54_000573 [XUB67629.1]; IGL54_001350 [XUB68402.1]; IGL54_001351 [XUB68403.1]
GTnc (1): IGL54_000716 [XUB67772.1]
PL8 (1): IGL54_001850 [XUB68884.1]
CE4 (1): IGL54_000890 [XUB67945.1]
CE7 (1): IGL54_001413 [XUB68465.1]
CE9 (1): IGL54_001334 [XUB68387.1]
AA10 (1): IGL54_002152 [XUB69184.1]
CBM34+GH13 (1): IGL54_001311 [XUB68366.1]
CBM50 (3): IGL54_000546 [XUB67602.1]; IGL54_001185 [XUB68240.1]; IGL54_002079 [XUB69111.1]

Name of this entry: Enterococcus sp. DIV2473a.